Cell cycle organisation > mitosis and meiosis > meiotic recombination > meiotic crossover > class I interference-sensitive crossover pathway > accessory protein (BVF1)
Digitaria exilis, MapMan bin assignment (PLAZA 5.0)

Identifier: 13.3.5.5.1.9
Parent bin: Cell cycle organisation > mitosis and meiosis > meiotic recombination > meiotic crossover > class I interference-sensitive crossover pathway

Genes assigned to this bin (3):
- Dexi5A01G0016130
- DexiUA01G0009350
- Dexi5B01G0016340
